Organism: Arenimonas donghaensis DSM 18148 = HO3-R19. Proteins placed by automatic annotation (unreviewed entries).

Member: dTDP-4-dehydrorhamnose 3,5-epimerase (EC 5.1.3.13). Genes: N788_03140 (A0A087MIB6)
  dTDP-4-dehydro-6-deoxy-alpha-D-glucose = dTDP-4-dehydro-beta-L-rhamnose [RHEA:16969]
Member: dTDP-4-dehydrorhamnose reductase (EC 1.1.1.133). Genes: N788_03145 (A0A087MIB7)
  dTDP-beta-L-rhamnose + NADP(+) = dTDP-4-dehydro-beta-L-rhamnose + NADPH + H(+) [RHEA:21796]

Pathway: dTDP-L-rhamnose biosynthesis (carbohydrate biosynthesis) in Arenimonas donghaensis DSM 18148 = HO3-R19.
